Malonyl-CoA biosynthesis in Pandoraea pneumonica

Class: Lipid metabolism. Proteins placed by automatic annotation (unreviewed entries).

Sub-pathway: malonyl-CoA from acetyl-CoA
Step 1 of 1: biotin carboxylase (EC 6.3.4.14). Genes: PPN31114_03832 (A0A5E4XDL1)
  N(6)-biotinyl-L-lysyl-[protein] + hydrogencarbonate + ATP = N(6)-carboxybiotinyl-L-lysyl-[protein] + ADP + phosphate + H(+) [RHEA:13501]
Step 1 of 1: acetyl-CoA carboxytransferase (EC 2.1.3.15). Genes: accA (PPN31114_01387, A0A5E4TD42), accD (PPN31114_01418, A0A5E4TE57)
  N(6)-carboxybiotinyl-L-lysyl-[protein] + acetyl-CoA = N(6)-biotinyl-L-lysyl-[protein] + malonyl-CoA [RHEA:54728]
